Solute transport > carrier-mediated transport > APC superfamily > potassium cation transporter (HAK/KUP/KT)
Solanum lycopersicum, MapMan bin assignment (PLAZA 5.0)

Identifier: 24.2.3.11
Parent bin: Solute transport > carrier-mediated transport > APC superfamily

Genes assigned to this bin (21):
HAK10 LOC100037514 LOC101244625 LOC101247871 LOC101252162 LOC101254334 LOC101254791 LOC101255394 LOC101256069 LOC101256474 LOC101261576 LOC101262083 LOC101262303 LOC101263205 Solyc01g105150.4 Solyc02g087000.4 Solyc06g050170.4 Solyc06g051830.3 Solyc08g015680.1 Solyc09g074790.3 Solyc09g074820.4
